Gut microbiome atlas model msp_1582: genome-scale metabolic model of unclassified Butyricimonas (metagenomic species pangenome msp_1582)
An automatically built model of a metagenomic species pangenome from the Human Gut Microbiome Atlas. It has no gene rules.

The model has 1635 reactions, 1579 metabolites and 0 genes. Metabolites by compartment: cytosol 1435, boundary 139, extracellular 4, extracellularC 1.
The model file names no subsystems; reactions are grouped by the subsystem or pathway that their identifiers have in BiGG, VMH, KEGG or MetaCyc, so a group may be only a fragment of its pathway.

Subsystems (reactions, genes):
- Reactions with no subsystem: 521, 0
- Transport: 152, 0
- Exchange and demand reactions: 130, 0
- Purine metabolism: 55, 0
- Pyrimidine metabolism: 44, 0
- Fatty acid biosynthesis: 43, 0
- Porphyrin and chlorophyll metabolism: 37, 0
- Arginine and proline metabolism: 25, 0
- Glycine, serine and threonine metabolism: 21, 0
- Amino sugar and nucleotide sugar metabolism: 19, 0
- Alanine, aspartate and glutamate metabolism: 19, 0
- Aminoacyl-tRNA biosynthesis: 18, 0
- Cysteine and methionine metabolism: 17, 0
- Glycolysis / Gluconeogenesis: 17, 0
- Ubiquinone and other terpenoid-quinone biosynthesis: 16, 0
- One carbon pool by folate: 16, 0
- Nicotinate and nicotinamide metabolism: 15, 0
- Lysine biosynthesis: 15, 0
- Pentose phosphate pathway: 15, 0
- Histidine metabolism: 15, 0
- Phenylalanine, tyrosine and tryptophan biosynthesis: 14, 0
- Glycerophospholipid metabolism: 14, 0
- Terpenoid backbone biosynthesis: 14, 0
- Lipopolysaccharide biosynthesis: 14, 0
- Tyrosine metabolism: 13, 0
- Folate biosynthesis: 12, 0
- Galactose metabolism: 11, 0
- Pantothenate and CoA biosynthesis: 10, 0
- Glycerolipid metabolism: 10, 0
- Starch and sucrose metabolism: 10, 0
- Riboflavin metabolism: 9, 0
- Pyruvate metabolism: 9, 0
- Fatty Acid Degradation: 9, 0
- Valine, leucine and isoleucine degradation: 9, 0
- Drug metabolism - other enzymes: 9, 0
- Thiamine metabolism: 8, 0
- Fructose and mannose metabolism: 8, 0
- Butanoate metabolism: 8, 0
- Primary bile acid biosynthesis: 8, 0
- Peptidoglycan biosynthesis: 8, 0
- Vitamin B6 metabolism: 7, 0
- Sulfur metabolism: 7, 0
- Phenylalanine metabolism: 7, 0
- Glyoxylate and dicarboxylate metabolism: 6, 0
- Streptomycin biosynthesis: 6, 0
- Lysine degradation: 6, 0
- beta-Alanine metabolism: 6, 0
- Propanoate metabolism: 6, 0
- Benzoate degradation: 6, 0
- Steroid hormone biosynthesis: 6, 0
- Chloroalkane and chloroalkene degradation: 6, 0
- Glutathione metabolism: 5, 0
- Nitrogen metabolism: 5, 0
- Taurine and hypotaurine metabolism: 5, 0
- Citrate cycle (TCA cycle): 5, 0
- Biotin metabolism: 5, 0
- D-Glutamine and D-glutamate metabolism: 4, 0
- Pentose and glucuronate interconversions: 4, 0
- Phosphonate and phosphinate metabolism: 4, 0
- Tryptophan metabolism: 4, 0
- Methane metabolism: 4, 0
- Valine, leucine and isoleucine biosynthesis: 4, 0
- Chlorocyclohexane and chlorobenzene degradation: 4, 0
- D-Alanine metabolism: 3, 0
- Inositol phosphate metabolism: 3, 0
- Cyanoamino acid metabolism: 3, 0
- Sphingolipid metabolism: 3, 0
- Ether lipid metabolism: 3, 0
- alpha-Linolenic acid metabolism: 3, 0
- Nitrotoluene degradation: 3, 0
- Drug metabolism - cytochrome P450: 3, 0
- Retinol metabolism: 3, 0
- Carbon fixation in photosynthetic organisms: 2, 0
- Ascorbate and aldarate metabolism: 2, 0
- Caprolactam degradation: 2, 0
- Steroid biosynthesis: 2, 0
- enterobacterial common antigen biosynthesis: 2, 0
- Selenocompound metabolism: 2, 0
- Aminobenzoate degradation: 2, 0
- Butirosin and neomycin biosynthesis: 2, 0
- Limonene and pinene degradation: 2, 0
- Metabolism of xenobiotics by cytochrome P450: 2, 0
- glycine betaine biosynthesis IV (from glycine): 2, 0
- Lipoic acid metabolism: 2, 0
- (aminomethyl)phosphonate degradation: 1, 0
- nylon-6 oligomer degradation: 1, 0
- pyruvate fermentation to acetate and lactate I: 1, 0
- superpathway of chorismate metabolism: 1, 0
- pentose phosphate pathway (oxidative branch) I: 1, 0
- glycerol degradation V: 1, 0
- Fatty acid elongation: 1, 0
- Synthesis and degradation of ketone bodies: 1, 0
- superpathway of (Kdo)2-lipid A biosynthesis: 1, 0
- succinoglycan biosynthesis: 1, 0
- sedoheptulose bisphosphate bypass: 1, 0
- L-lysine biosynthesis I: 1, 0
- Polyketide sugar unit biosynthesis: 1, 0
- glycocholate metabolism (bacteria): 1, 0
- phenylmercury acetate degradation: 1, 0
- superpathway of seleno-compound metabolism: 1, 0
- D-Arginine and D-ornithine metabolism: 1, 0
- lactose degradation II: 1, 0
- poly(ribitol phosphate) wall teichoic acid biosynthesis I (B. subtilis): 1, 0
- acetyl-CoA fermentation to butanoate II: 1, 0
- Isoflavonoid biosynthesis: 1, 0
- Phenylpropanoid biosynthesis: 1, 0
- Biosynthesis of ansamycins: 1, 0
- Bisphenol degradation: 1, 0
- colanic acid building blocks biosynthesis: 1, 0
- long-chain fatty acid activation: 1, 0
- N-Glycan biosynthesis: 1, 0
- S-adenosyl-L-methionine cycle I: 1, 0
- Glycosphingolipid biosynthesis - ganglio series: 1, 0
- hypusine biosynthesis: 1, 0
- UREA CYCLE: 1, 0
- vancomycin resistance I: 1, 0
- Biosynthesis of unsaturated fatty acids: 1, 0
- Styrene degradation: 1, 0
- heptadecane biosynthesis: 1, 0
- 9-decynoate biosynthesis: 1, 0
- superpathway of cytosolic glycolysis (plants), pyruvate dehydrogenase and TCA cycle: 1, 0
- superpathway of fatty acid biosynthesis II (plant): 1, 0
- palmitate biosynthesis I (animals and fungi): 1, 0
- spermine and spermidine degradation I: 1, 0
- superpathway of phospholipid biosynthesis I (bacteria): 1, 0
- sulfide oxidation III (persulfide dioxygenase): 1, 0
- ketogluconate metabolism: 1, 0
- ATP biosynthesis: 1, 0
- L-leucine degradation I: 1, 0

Biomass reaction Biomass_Bacteria: 54.613 H2O + 59.98 ATP + 0.001787 NAD + 4.5e-05 NADH + 0.000335 NADPH + 0.000112 NADP + 0.000168 CoA + 0.01128 NH3 + 0.000223 FAD + 0.000223 Pyridoxal phosphate + 0.000223 S-Adenosyl-L-methionine + 0.000279 Acetyl-CoA + 0.2557 L-Glutamate + 0.000223 Heme + 0.003008 Mn2+ + 0.5953 Glycine + 0.003008 Zn2+ + 0.4991 L-Alanine + 0.2091 GTP + 0.3334 L-Lysine + 0.2342 L-Aspartate + 0.000223 GSH + 0.00376 Sulfate + 0.2874 L-Arginine + 0.1298 CTP + 0.2557 L-Glutamine + 0.2097 L-Serine + 0.000223 TPP + 0.003008 Cu2+ + 0.1493 L-Methionine + 0.1401 UTP + 0.004512 Ca2+ + 0.05523 L-Tryptophan + 0.18 L-Phenylalanine + 0.134 L-Tyrosine + 3.1e-05 Malonyl-CoA + 9.8e-05 Succinyl-CoA + 0.08899 L-Cysteine + 0.000223 Tetrahydrofolate + 0.004512 Cl- + 0.4378 L-Leucine + 0.02481 dATP + 0.03327 Putrescine + 0.0921 L-Histidine + 0.000223 5-10-Methylenetetrahydrofolate + 0.2148 L-Proline + 0.2342 L-Asparagine + 0.003008 Co2+ + 0.4119 L-Valine + 0.2465 L-Threonine + 0.000223 10-Formyltetrahydrofolate + 0.000223 Chorismate + 0.000223 Riboflavin + 0.02561 dGTP + 0.007519 Mg + 0.006744 Spermidine + 0.2823 L-Isoleucine + 0.000223 5-Methyltetrahydrofolate + 0.02561 dCTP + 0.02481 TTP + 0.000223 Siroheme + 5.5e-05 Bactoprenyl diphosphate + 0.006767 Fe2+ + 0.006767 fe3 + 0.001345 two linked disacharide tripeptide murein units (uncrosslinked, middle of chain) + 0.000605 two disacharide linked murein units, tripeptide crosslinked tetrapeptide (A2pm->D-ala) (middle of chain) + 0.005381 two linked disacharide tetrapeptide murein units (uncrosslinked, middle of chain) + 0.005448 two disacharide linked murein units, tetrapeptide corsslinked tetrapeptide (A2pm->D-ala) (middle of chain) + 0.000673 three disacharide linked murein units (tetrapeptide crosslinked tetrapeptide (A2pm->D-ala) & tetrapeptide corsslinked tetrapeptide (A2pm->D-ala)) (middle of chain) => 59.81 ADP + 58.8062 Phosphate + 0.7498 PPi + 59.81 H+ + Biomass